L-methionine biosynthesis via de novo pathway in Halopseudomonas bauzanensis

Class: Amino-acid biosynthesis. Proteins placed by automatic annotation (unreviewed entries).

Sub-pathway: L-homoserine from L-aspartate
Step 1 of 3: aspartate kinase (EC 2.7.2.4). Genes: SAMN04487855_2597 (A0A1H9VC12)
  L-aspartate + ATP = 4-phospho-L-aspartate + ADP [RHEA:23776]
Step 2 of 3: aspartate-semialdehyde dehydrogenase (EC 1.2.1.11). Genes: asd (SAMN04487855_0330, A0A1I4J1G8)
  L-aspartate 4-semialdehyde + phosphate + NADP(+) = 4-phospho-L-aspartate + NADPH + H(+) [RHEA:24284]
Step 3 of 3: homoserine dehydrogenase (EC 1.1.1.3). Genes: SAMN04487855_2834 (A0A1I4P7N7)
  L-homoserine + NAD(+) = L-aspartate 4-semialdehyde + NADH + H(+) [RHEA:15757]

Sub-pathway: O-succinyl-L-homoserine from L-homoserine
Step 1 of 1: homoserine O-succinyltransferase (EC 2.3.1.46). Genes: metXS (SAMN04487855_1538, A0A1I4LHK9)
  L-homoserine + succinyl-CoA = O-succinyl-L-homoserine + CoA [RHEA:22008]

Sub-pathway: L-homocysteine from O-succinyl-L-homoserine
Step 1 of 1. Genes: metZ (SAMN04487855_0318, A0A031MKH3)
  O-succinyl-L-homoserine + hydrogen sulfide = L-homocysteine + succinate [RHEA:27826]

Sub-pathway: L-methionine from L-homocysteine (MetH route)
Step 1 of 1: methionine synthase (EC 2.1.1.13). Genes: SAMN04487855_2248 (A0A1I4N013)
  (6S)-5-methyl-5,6,7,8-tetrahydrofolate + L-homocysteine = (6S)-5,6,7,8-tetrahydrofolate + L-methionine [RHEA:11172]
